Folate transport and metabolism - Komagataeibacter sucrofermentans
KEGG pathway ksu04981
Organism: Komagataeibacter sucrofermentans (Prokaryotes > Bacteria > Alphaproteobacteria > Komagataeibacter)
Genes are placed on KEGG's reference pathway by orthology. The organism may not use every step.
Class: Organismal Systems > Digestive system

Genes:
ACM0P6_11040: 5-formyltetrahydrofolate cyclo-ligase [K01934; EC 6.3.3.2]
glyA (ACM0P6_03385): (GenBank) serine hydroxymethyltransferase [K00600; EC 2.1.2.1]
metH (ACM0P6_10600): (GenBank) methionine synthase [K00548; EC 2.1.1.13]
